Pathway: Benzoate degradation - Macrococcus equipercicus
KEGG pathway mequ00362
Organism: Macrococcus equipercicus (Prokaryotes > Bacteria > Bacilli > Macrococcus)
Projected from a reference pathway through KEGG orthologs, so not all of it need apply to this organism.
Only part of this genome's gene assignments is listed here.
Class: Metabolism > Xenobiotics biodegradation and metabolism

[Reactions]
* Catechol => 2-Hydroxymuconate semialdehyde. Catechol + Oxygen <=> 2-Hydroxymuconate semialdehyde (R00816, EC 1.13.11.2). Catalysed by catechol 2,3-dioxygenase: KFV11_09730.
* 2-Hydroxymuconate <=> gamma-Oxalocrotonate (R03966, EC 5.3.2.6). Catalysed by 4-oxalocrotonate tautomerase: KFV11_05680.
* Crotonoyl-CoA => (S)-3-Hydroxybutanoyl-CoA. (S)-3-Hydroxybutanoyl-CoA <=> Crotonoyl-CoA + H2O (R03026, EC 4.2.1.17). Catalysed by enoyl-CoA hydratase: KFV11_07420.
* Acetoacetyl-CoA => Acetyl-CoA. 2 Acetyl-CoA <=> CoA + Acetoacetyl-CoA (R00238, EC 2.3.1.9). Catalysed by acetyl-CoA C-acetyltransferase: KFV11_00845, KFV11_10135.
* 3-Sulfocatechol => 2-Hydroxymuconate. 3-Sulfocatechol + Oxygen + H2O <=> 2-Hydroxymuconate + Sulfite (R07795, EC 1.13.11.2). Catalysed by catechol 2,3-dioxygenase: KFV11_09730.
